AGORA2 Aerococcus viridans LL1: Vitamin B12 metabolism
Organism: Aerococcus viridans LL1
6 reactions.

- ATP + Cobinamide + proton ⇌ Adenosyl cobinamide + triphosphate(5-) in the cytosol. Cobinamide adenyltransferase (EC 2.5.1.17), no gene assigned.
- Adenosyl cobinamide + ATP → Adenosyl cobinamide phosphate + ADP + proton in the cytosol. Adenosyl cobinamide kinase (EC 2.7.1.156), no gene assigned.
- Adenosyl cobinamide phosphate + GTP + proton → Adenosine-GDP-cobinamide + Diphosphate in the cytosol. Adenosyl cobinamide phosphate guanyltransferase (EC 2.7.1.156), no gene assigned.
- Adenosine-GDP-cobinamide + N1-(alpha-D-ribosyl)-5,6-dimethylbenzimidazole → Adenosylcobalamin + GMP + proton in the cytosol. Adenosylcobalamin 5-phosphate synthase (EC 3.1.3.73), no gene assigned.
- 2 S-Adenosyl-L-methionine + Coproporphyrinogen III → 2 Carbon dioxide + 2 5-Deoxyadenosine + 2 L-methionine + Protoporphyrinogen IX in the cytosol. Oxygen Independent coproporphyrinogen-III oxidase (EC 1.3.99.22), no gene assigned.
- N1-(5-Phospho-alpha-D-ribosyl)-5,6-dimethylbenzimidazole + Water → hydrogenphosphate + N1-(alpha-D-ribosyl)-5,6-dimethylbenzimidazole in the cytosol. alpha-ribazole 5-phosphate phosphatase (EC 3.1.3.-), no gene assigned.